Organism: Tychaedon coryphoeus. Proteins placed by automatic annotation (unreviewed entries).

Other members. Genes: Th_1 (CERCOR_R06294, A0A851QVZ5)

Pathway: dopamine biosynthesis (catecholamine biosynthesis) in Tychaedon coryphoeus.
